Gut microbiome atlas model msp_1842: Riboflavin metabolism
Organism: unclassified Bacteroides (metagenomic species pangenome msp_1842)
8 reactions.
The model file names no subsystems; reactions are grouped by the subsystem or pathway that their identifiers have in BiGG, VMH, KEGG or MetaCyc, so a group may be only a fragment of its pathway.

reaction | equation | compartment | EC | gene rule | PMID
rxn02475: 2,5-Diamino-6-hydroxy-4-(5-phosphoribosylamino)-pyrimidine | H2O + H+ + 2,5-Diamino-6-(5'-phosphoribosylamino)-4-pyrimidineone => NH3 + 5-Amino-6--5-phosphoribosylaminouracil | cytosol | 3.5.4.26 | - | -
rxn02474: 5-amino-6-(5-phosphoribitylamino)uracil:NADP+ 1'-oxidoreductase | NADPH + H+ + 5-Amino-6--5-phosphoribosylaminouracil => NADP + 5-Amino-6--5-phosphoribitylaminouracil | cytosol | 1.1.1.193 | - | -
rxn05039: pyrimidine phosphatase | H2O + 5-Amino-6--5-phosphoribitylaminouracil => Phosphate + H+ + 4--1-D-Ribitylamino-5-aminouracil | cytosol | 3.1.3.- | - | -
rxn03080: 6,7-Dimethyl-8-(1-D-ribityl)lumazine:6,7-dimethyl-8-(1-D-ribityl) | 4--1-D-Ribitylamino-5-aminouracil + 3-4-dihydroxy-2-butanone4-phosphate <=> 2 H2O + Phosphate + H+ + 6-7-Dimethyl-8--1-D-ribityllumazine | cytosol | 2.5.1.9 | - | -
rxn00048: 6,7-Dimethyl-8-(1-D-ribityl)lumazine:6,7-dimethyl-8-(1-D-ribityl) | 2 6-7-Dimethyl-8--1-D-ribityllumazine => Riboflavin + 4--1-D-Ribitylamino-5-aminouracil | cytosol | 2.5.1.9 | - | -
rxn00392: ATP:riboflavin 5'-phosphotransferase | ATP + Riboflavin => ADP + FMN | cytosol | 2.7.1.26 | - | -
rxn00121: FAD nucleotidohydrolase | AMP + FMN => H2O + FAD | cytosol | 3.6.1.9, 3.6.1.18 | - | -
rxn00391: Riboflavin-5-phosphate phosphohydrolase (acid optimum) | H2O + FMN => Phosphate + H+ + Riboflavin | cytosol | 3.1.3.2 | - | -